Mycolic acid biosynthesis - Enterococcus avium
KEGG pathway eav00074
Organism: Enterococcus avium (Prokaryotes > Bacteria > Bacilli > Enterococcus)
Derived from the reference map by orthology, which does not show that the pathway is active here.
Class: Metabolism > Lipid metabolism

Mycolic acids are alpha-alkyl, beta-hydroxy long-chain fatty acids, which are essential components of the cell walls of mycobacteria and related bacteria such as Nocardia and Rhodococcus. The structures of mycolic acids are composed of a meromycolic chain and an alpha-branch. Functional groups and carbon chain lengths vary depending on the genus, species and strain levels of bacteria. Corynebacteria also synthesize mycolic acids, called corynomycolic acids, which are shorter and less modified than mycobacterial mycolic acids. In mycobacteria, the biosynthetic pathway starts with de novo synthesis and elongation of fatty acids by FAS I and FAS II, respectively. FAS II products undergo further elongation, desaturation and modification to produce meromycolic acids, while carboxylation of very-long-chain acyl-CoA further elongated by FAS I yields carboxyacyl-CoA (alpha-branch). Mycolic beta-ketoester formed by condensation of the activated meromycolic chain and the carboxylated acyl chain, upon reduction, leads to the mature mycolate, TMM (trehalose monomycolate). Mycolyltransferase (Ag85) then catalyzes the transfer of a mycolate from TMM to the cell wall arabinogalactan and to other TMMs to form mAGP and TDM (trehalose dimycolate), respectively.

Reactions:
  Malonyl-CoA + Acyl-carrier protein => Malonyl-[acyl-carrier protein]. Malonyl-CoA + Acyl-carrier protein <=> CoA + Malonyl-[acyl-carrier protein] (R01626, EC 2.3.1.39). Catalysed by [acyl-carrier-protein] S-malonyltransferase: fabD (EH197_18625).
  Apo-[acyl-carrier protein] => Acyl-carrier protein. CoA + Apo-[acyl-carrier protein] <=> Adenosine 3',5'-bisphosphate + Acyl-carrier protein (R01625, EC 2.7.8.7). Catalysed by holo-[acyl-carrier protein] synthase: EH197_08130.

Compounds on the reference map, across all species:
Acetyl-CoA; D-Glucose; Malonyl-CoA; Acyl-carrier protein; alpha,alpha-Trehalose; Malonyl-[acyl-carrier protein]; Long-chain acyl-CoA; Apo-[acyl-carrier protein]; Long-chain acyl-[acyl-carrier protein]; Very-long-chain acyl-CoA; Glucose monomycolate; Very-long-chain alpha-carboxyacyl-CoA; Long-chain 3-oxoacyl-[acyl-carrier protein]; Long-chain (3R)-3-hydroxyacyl-[acyl-carrier protein]; Long-chain trans-2-enoyl-[acyl-carrier protein]; Very-long-chain acyl-[acyl-carrier protein]; Very-long-chain 3-oxoacyl-[acyl-carrier protein]; Very-long-chain (3R)-3-hydroxyacyl-[acyl-carrier protein]; Very-long-chain trans-2-enoyl-[acyl-carrier protein]; Ultra-long-chain mono-unsaturated acyl-[acyl-carrier protein]; Ultra-long-chain mono-unsaturated 3-oxo-fatty acyl-[acyl-carrier protein]; Ultra-long-chain mono-unsaturated (3R)-3-hydroxyacyl-[acyl-carrier protein]; Ultra-long-chain mono-unsaturated trans-2-enoyl-[acyl-carrier protein]; Ultra-long-chain di-unsaturated acyl-[acyl-carrier protein]; Ultra-long-chain di-unsaturated 3-oxo-fatty acyl-[acyl-carrier protein]; Ultra-long-chain di-unsaturated (3R)-3-hydroxyacyl-[acyl-carrier protein]; Ultra-long-chain di-unsaturated trans-2-enoyl-[acyl-carrier protein]; Meromycolic acid; Meromycoloyl-[acp Pks13]; Trehalose mycolic-beta-ketoester; Trehalose monomycolate; Trehalose dimycolate; Mycolic acid; mAGP

Related pathways:
  Fatty acid biosynthesis; Starch and sucrose metabolism
